A KEGG organism pathway
Organism: Halobacillus shinanisalinarum (Prokaryotes > Bacteria > Bacilli > Halobacillus)
The steps and any description are KEGG's general ones. This genome's genes are matched to them by orthology.

Reactions
  L-Methionine => S-Adenosyl-L-methionine. Orthophosphate + Diphosphate + S-Adenosyl-L-methionine <=> ATP + L-Methionine + H2O (R00177, EC 2.5.1.6). Catalysed by S-adenosylmethionine synthetase: metK (MUO14_04330).
  3-Dehydroshikimate => 3,5-Dehydroshikimate. 3-Dehydroshikimate + NADP+ <=> 3,5-Dehydroshikimate + NADPH + H+ (R12885, EC 1.1.1.25). Catalysed by shikimate dehydrogenase: aroE (MUO14_02085).

This pathway is Biosynthesis of various plant secondary metabolites - Halobacillus shinanisalinarum.
KEGG pathway hshi00999
Class: Metabolism > Biosynthesis of other secondary metabolites
